Selenocysteinyl-tRNA(Sec) biosynthesis in Tuwongella immobilis

Class: Aminoacyl-tRNA biosynthesis. Proteins placed by automatic annotation (unreviewed entries).

Sub-pathway: L-seryl-tRNA(Sec) from L-serine and tRNA(Sec)
Step 1 of 1: serine--tRNA ligase (EC 6.1.1.11). Genes: serS (GMBLW1_06530, A0A6C2YPM9)
  tRNA(Sec) + L-serine + ATP = L-seryl-tRNA(Sec) + AMP + diphosphate + H(+) [RHEA:42580]
  tRNA(Ser) + L-serine + ATP = L-seryl-tRNA(Ser) + AMP + diphosphate + H(+) [RHEA:12292]

Sub-pathway: selenocysteinyl-tRNA(Sec) from L-seryl-tRNA(Sec) (bacterial route)
Step 1 of 1: L-seryl-tRNA(Sec) selenium transferase (EC 2.9.1.1). Genes: selA (GMBLW1_03580, A0A6C2YRU4)
  L-seryl-tRNA(Sec) + selenophosphate + H(+) = L-selenocysteinyl-tRNA(Sec) + phosphate [RHEA:22728]
